Pathway: Novobiocin biosynthesis - Clavibacter michiganensis subsp. michiganensis
KEGG pathway cmi00401
Organism: Clavibacter michiganensis subsp. michiganensis (Prokaryotes > Bacteria > Actinomycetota > Clavibacter)
The steps and any description are KEGG's general ones. This genome's genes are matched to them by orthology.
Class: Metabolism > Biosynthesis of other secondary metabolites

## Reactions
  L-Tyrosine <=> 3-(4-Hydroxyphenyl)pyruvate. L-Tyrosine + 2-Oxoglutarate <=> 3-(4-Hydroxyphenyl)pyruvate + L-Glutamate (R00734, EC 2.6.1.1, 2.6.1.9). Catalysed by aspartate aminotransferase: aspC (CMM_2790); histidinol-phosphate aminotransferase: hisC1 (CMM_1509), hisC2 (CMM_2945).
  Prephenate => 3-(4-Hydroxyphenyl)pyruvate. Prephenate + NAD+ <=> 3-(4-Hydroxyphenyl)pyruvate + CO2 + NADH + H+ (R01728, EC 1.3.1.12). Catalysed by prephenate dehydrogenase: CMM_1976.
